Tetrahydrofolate interconversion in Pollutimonas thiosulfatoxidans

Class: One-carbon metabolism. Proteins placed by automatic annotation (unreviewed entries).

Member: glycine hydroxymethyltransferase (EC 2.1.2.1). Genes: glyA (CKA81_10755, A0A410GD79)
  (6R)-5,10-methylene-5,6,7,8-tetrahydrofolate + glycine + H2O = (6S)-5,6,7,8-tetrahydrofolate + L-serine [RHEA:15481]
Member: methylenetetrahydrofolate reductase (NADH) (EC 1.5.1.54); methylenetetrahydrofolate reductase [NAD(P)H] (EC 1.5.1.20). Genes: metF (CKA81_12265, A0A410GDZ4)
  (6S)-5-methyl-5,6,7,8-tetrahydrofolate + NAD(+) = (6R)-5,10-methylene-5,6,7,8-tetrahydrofolate + NADH + H(+) [RHEA:19821]
Member: methylenetetrahydrofolate dehydrogenase (NADP(+)) (EC 1.5.1.5); methenyltetrahydrofolate cyclohydrolase (EC 3.5.4.9). Genes: folD (CKA81_06175, A0A410GB03)
  (6R)-5,10-methylene-5,6,7,8-tetrahydrofolate + NADP(+) = (6R)-5,10-methenyltetrahydrofolate + NADPH [RHEA:22812]
  (6R)-5,10-methenyltetrahydrofolate + H2O = (6R)-10-formyltetrahydrofolate + H(+) [RHEA:23700]
